Teichoic acid biosynthesis - Paracoccus kondratievae
KEGG pathway pkd00552
Organism: Paracoccus kondratievae (Prokaryotes > Bacteria > Alphaproteobacteria > Paracoccus)
The steps and any description are KEGG's general ones. This genome's genes are matched to them by orthology.
Class: Metabolism > Glycan biosynthesis and metabolism

[Reactions]
* di-trans,poly-cis-Undecaprenyl diphosphate => di-trans,poly-cis-Undecaprenyl phosphate. di-trans,poly-cis-Undecaprenyl diphosphate + H2O <=> di-trans,poly-cis-Undecaprenyl phosphate + Orthophosphate (R05627, EC 3.6.1.27). Catalysed by undecaprenyl-diphosphatase: F8A10_01735.
* N-Acetyl-alpha-D-glucosaminyl-diphospho-ditrans,octacis-undecaprenol + UDP-N-acetyl-D-mannosamine => N-Acetyl-beta-D-mannosaminyl-(1->4)-N-acetyl-alpha-D-glucosaminyl-diphospho-ditrans,octacis-undecaprenol. UDP-N-acetyl-D-mannosamine + N-Acetyl-alpha-D-glucosaminyl-diphospho-ditrans,octacis-undecaprenol <=> N-Acetyl-beta-D-mannosaminyl-(1->4)-N-acetyl-alpha-D-glucosaminyl-diphospho-ditrans,octacis-undecaprenol + UDP (R06129, EC 2.4.1.187). Catalysed by N-acetylglucosaminyldiphosphoundecaprenol N-acetyl-beta-D-mannosaminyltransferase: F8A10_08680.
